# Lipid metabolism > glycerolipid biosynthesis > phosphatidate > mitochondrial lysophosphatidate biosynthesis

Organism: Oryza brachyantha
Source: MapMan bin assignment (PLAZA 5.0)

Lipid metabolism > glycerolipid biosynthesis > phosphatidate > mitochondrial lysophosphatidate biosynthesis > glycerol-3-phosphate acyltransferase (GPAT1-3) (1):
- OB01G23530

Identifier: 5.2.1.3
Parent bin: Lipid metabolism > glycerolipid biosynthesis > phosphatidate
Child terms with annotated genes: Lipid metabolism > glycerolipid biosynthesis > phosphatidate > mitochondrial lysophosphatidate biosynthesis > glycerol-3-phosphate acyltransferase (GPAT1-3) (1)
